Type IV secretion system in Thermofilum adornatum 1910b

Genome GCF_000446015.1 (Crenarchaeota); 2 of 18 orthologous groups present.

- VirB4, Type IV secretion system ATPase VirB4 (COG3451): N186_RS02905 (WP_020962282.1, 325 aa), N186_RS03565 (WP_020962403.1, 586 aa)
- VirB11, Type IV secretion system ATPase VirB11/Archaellum biosynthesis ATPase ArlI/FlaI (COG0630): N186_RS03630 (WP_020962418.1, 676 aa), N186_RS04835 (WP_020962651.1, 384 aa), N186_RS05400 (WP_020962763.1, 519 aa)
Not found in this genome: VirB1 (COG6031), VirB2 (COG3838), VirB3 (COG3702), VirB5 (COG6032), VirB6 (COG3704), VirB7 (COG6033), VirB8 (COG3736), VirB9 (COG3504), VirB10 (COG2948), VirD2 (COG3843), VirD4 (COG3505), VirJ (COG3946), TraF (COG4959), TrbD (COG5268), TrbF (COG3701), TrbL (COG3846)
